Riboflavin metabolism in unclassified Anaeroplasmataceae (metagenomic species pangenome msp_1890)
Subsystem of Gut microbiome atlas model msp_1890, a genome-scale metabolic model of unclassified Anaeroplasmataceae (metagenomic species pangenome msp_1890). It holds 6 reactions.
The model file names no subsystems; reactions are grouped by the subsystem or pathway that their identifiers have in BiGG, VMH, KEGG or MetaCyc, so a group may be only a fragment of its pathway.

1. 2,5-Diamino-6-hydroxy-4-(5-phosphoribosylamino)-pyrimidine (rxn02475), EC 3.5.4.26
   H2O + H+ + 2,5-Diamino-6-(5'-phosphoribosylamino)-4-pyrimidineone => NH3 + 5-Amino-6--5-phosphoribosylaminouracil  (cytosol)

2. 5-amino-6-(5-phosphoribitylamino)uracil:NADP+ 1'-oxidoreductase (rxn02474), EC 1.1.1.193
   NADPH + H+ + 5-Amino-6--5-phosphoribosylaminouracil => NADP + 5-Amino-6--5-phosphoribitylaminouracil  (cytosol)

3. pyrimidine phosphatase (rxn05039), EC 3.1.3.-
   H2O + 5-Amino-6--5-phosphoribitylaminouracil => Phosphate + H+ + 4--1-D-Ribitylamino-5-aminouracil  (cytosol)

4. ATP:FMN adenylyltransferase (rxn00122), EC 2.7.7.2
   ATP + FMN => PPi + FAD  (cytosol)

5. Riboflavin-5-phosphate phosphohydrolase (acid optimum) (rxn00391), EC 3.1.3.2
   H2O + FMN => Phosphate + H+ + Riboflavin  (cytosol)

6. ATP:riboflavin 5'-phosphotransferase (rxn00392), EC 2.7.1.26
   ATP + Riboflavin => ADP + FMN  (cytosol)